# Coenzyme metabolism > coenzyme A biosynthesis > phosphopantetheine adenylyl transferase

Organism: Erigeron canadensis
Source: MapMan bin assignment (PLAZA 5.0)

Genes assigned to this bin (2):
- ECA232G2192
- ECA238G4849

Identifier: 7.4.5
Parent bin: Coenzyme metabolism > coenzyme A biosynthesis
